Organism: Sphingomonas gei. Proteins placed by automatic annotation (unreviewed entries).

Sub-pathway: isopentenyl diphosphate from 1-deoxy-D-xylulose 5-phosphate
Step 1 of 6: 1-deoxy-D-xylulose-5-phosphate reductoisomerase (EC 1.1.1.267). Genes: dxr (E5A73_03200, A0A4S1XJX2)
  2-C-methyl-D-erythritol 4-phosphate + NADP(+) = 1-deoxy-D-xylulose 5-phosphate + NADPH + H(+) [RHEA:13717]
Step 3 of 6: 4-(cytidine 5'-diphospho)-2-C-methyl-D-erythritol kinase (EC 2.7.1.148). Genes: ispE (E5A73_03300, A0A4S1XJ18)
  4-CDP-2-C-methyl-D-erythritol + ATP = 4-CDP-2-C-methyl-D-erythritol 2-phosphate + ADP + H(+) [RHEA:18437]
Step 4 of 6: 2-C-methyl-D-erythritol 2,4-cyclodiphosphate synthase (EC 4.6.1.12); 2-C-methyl-D-erythritol 4-phosphate cytidylyltransferase (EC 2.7.7.60). Genes: ispDF (E5A73_02715, A0A4S1XJQ3)
  4-CDP-2-C-methyl-D-erythritol 2-phosphate = 2-C-methyl-D-erythritol 2,4-cyclic diphosphate + CMP [RHEA:23864]
  2-C-methyl-D-erythritol 4-phosphate + CTP + H(+) = 4-CDP-2-C-methyl-D-erythritol + diphosphate [RHEA:13429]
Step 5 of 6: (E)-4-hydroxy-3-methylbut-2-enyl-diphosphate synthase (flavodoxin) (EC 1.17.7.3). Genes: ispG (E5A73_14115, A0A4S1XAQ8)
  (2E)-4-hydroxy-3-methylbut-2-enyl diphosphate + oxidized [flavodoxin] + H2O + 2 H(+) = 2-C-methyl-D-erythritol 2,4-cyclic diphosphate + reduced [flavodoxin] [RHEA:43604]
Step 6 of 6: 4-hydroxy-3-methylbut-2-enyl diphosphate reductase (EC 1.17.7.4). Genes: ispH (E5A73_08060, A0A4S1XCA9)
  dimethylallyl diphosphate + 2 oxidized [2Fe-2S]-[ferredoxin] + H2O = (2E)-4-hydroxy-3-methylbut-2-enyl diphosphate + 2 reduced [2Fe-2S]-[ferredoxin] + 2 H(+) [RHEA:24825]
  isopentenyl diphosphate + 2 oxidized [2Fe-2S]-[ferredoxin] + H2O = (2E)-4-hydroxy-3-methylbut-2-enyl diphosphate + 2 reduced [2Fe-2S]-[ferredoxin] + 2 H(+) [RHEA:24488]

Pathway: isopentenyl diphosphate biosynthesis via DXP pathway (isoprenoid biosynthesis) in Sphingomonas gei.
